# Protein homeostasis > ubiquitin-proteasome system > ubiquitin-fold protein conjugation > Cullin-based ubiquitylation complexes > CUL4-DDB1 E3 ubiquitin ligase complexes

Organism: Allium sativum
Source: MapMan bin assignment (PLAZA 5.0)

Protein homeostasis > ubiquitin-proteasome system > ubiquitin-fold protein conjugation > Cullin-based ubiquitylation complexes > CUL4-DDB1 E3 ubiquitin ligase complexes > scaffold component CUL4 (1):
- Asa3G01002

Protein homeostasis > ubiquitin-proteasome system > ubiquitin-fold protein conjugation > Cullin-based ubiquitylation complexes > CUL4-DDB1 E3 ubiquitin ligase complexes > core adapter component DDB1 (1):
- Asa0G03084

Protein homeostasis > ubiquitin-proteasome system > ubiquitin-fold protein conjugation > Cullin-based ubiquitylation complexes > CUL4-DDB1 E3 ubiquitin ligase complexes > COP10-DET1 module (5):
- Asa0G03602
- Asa0G03603
- Asa2G00405
- Asa5G01400
- Asa7G03562

Protein homeostasis > ubiquitin-proteasome system > ubiquitin-fold protein conjugation > Cullin-based ubiquitylation complexes > CUL4-DDB1 E3 ubiquitin ligase complexes > substrate adaptor activities (9):
- Asa1G03959
- Asa1G04169
- Asa4G01715
- Asa4G03707
- Asa5G05201
- Asa6G05427
- Asa7G00625
- Asa7G03098
- Asa7G06980

Identifier: 19.2.2.8.3
Parent bin: Protein homeostasis > ubiquitin-proteasome system > ubiquitin-fold protein conjugation > Cullin-based ubiquitylation complexes
Child terms with annotated genes: Protein homeostasis > ubiquitin-proteasome system > ubiquitin-fold protein conjugation > Cullin-based ubiquitylation complexes > CUL4-DDB1 E3 ubiquitin ligase complexes > scaffold component CUL4 (1); Protein homeostasis > ubiquitin-proteasome system > ubiquitin-fold protein conjugation > Cullin-based ubiquitylation complexes > CUL4-DDB1 E3 ubiquitin ligase complexes > core adapter component DDB1 (1); Protein homeostasis > ubiquitin-proteasome system > ubiquitin-fold protein conjugation > Cullin-based ubiquitylation complexes > CUL4-DDB1 E3 ubiquitin ligase complexes > COP10-DET1 module (5); Protein homeostasis > ubiquitin-proteasome system > ubiquitin-fold protein conjugation > Cullin-based ubiquitylation complexes > CUL4-DDB1 E3 ubiquitin ligase complexes > substrate adaptor activities (9)
